Pathway: Novobiocin biosynthesis - Streptomyces rimosus
KEGG pathway srim00401
Organism: Streptomyces rimosus (Prokaryotes > Bacteria > Actinomycetota > Streptomyces)
The steps and any description are KEGG's general ones. This genome's genes are matched to them by orthology.
Class: Metabolism > Biosynthesis of other secondary metabolites

Reactions
  L-Tyrosine <=> 3-(4-Hydroxyphenyl)pyruvate. L-Tyrosine + 2-Oxoglutarate <=> 3-(4-Hydroxyphenyl)pyruvate + L-Glutamate (R00734, EC 2.6.1.1, 2.6.1.9). Catalysed by aspartate aminotransferase: CP984_22120; histidinol-phosphate aminotransferase: hisC (CP984_19295), CP984_30640, CP984_31665.
  Prephenate => 3-(4-Hydroxyphenyl)pyruvate. Prephenate + NAD+ <=> 3-(4-Hydroxyphenyl)pyruvate + CO2 + NADH + H+ (R01728, EC 1.3.1.12). Catalysed by prephenate dehydrogenase: CP984_06490, CP984_32250.

Compounds on the reference map, across all species
L-Tyrosine; L-Proline; Prephenate; 3-(4-Hydroxyphenyl)pyruvate; Coumermycin A1; Novobiocin; Clorobiocin; 3-Dimethylallyl-4-hydroxyphenylpyruvate; 3-Dimethylallyl-4-hydroxymandelic acid; 3-Dimethylallyl-4-hydroxybenzoate; 3-Dimethylallyl-4-hydroxybenzaldehyde; 3-Dimethylallyl-beta-hydroxy-L-tyrosyl-[pcp]; L-Tyrosyl-[pcp]; beta-Hydroxy-L-tyrosyl-[pcp]; beta-Keto-L-tyrosyl-[pcp]; 2-Hydroxy-beta-keto-L-tyrosyl-[pcp]; 3-Amino-4,7-dihydroxycoumarin; 3-Amino-4,7-dihydroxy-8-chlorocoumarin; L-Prolyl-[pcp]; Chlorobiocic acid; Novclobiocin 105; Novclobiocin 104; Novobiocic acid; Demethyldecarbamoylnovobiocin; Decarbamoylnovobiocin; 3-Methylpyrrole-2,4-dicarboxylic acid; Coumermic acid; Coumermycin D; dTDP-5-dimethyl-L-lyxose; Pyrrole-2-carbonyl-[pcp]; 8-Demethylnovobiocic acid; 5-[[(4,7-Dihydroxy-2-oxo-2H-1-benzopyran-3-yl)amino]carbonyl]-4-methyl-1H-pyrrole-3-carboxylate

Drugs
  Coumermycin (USAN)

Related pathways
  Arginine and proline metabolism; Phenylalanine, tyrosine and tryptophan biosynthesis; Polyketide sugar unit biosynthesis
